Glycerophospholipid metabolism in Paracoccus hibiscisoli

Class: Membrane lipid metabolism. Proteins placed by automatic annotation (unreviewed entries).

Member: glycerol-3-phosphate dehydrogenase [NAD(P)(+)] (EC 1.1.1.94); glycerol-3-phosphate dehydrogenase (NAD(+)) (EC 1.1.1.8). Genes: gpsA (FA740_03780, A0A4U0QWW0)
  sn-glycerol 3-phosphate + NAD(+) = dihydroxyacetone phosphate + NADH + H(+) [RHEA:11092]
  sn-glycerol 3-phosphate + NADP(+) = dihydroxyacetone phosphate + NADPH + H(+) [RHEA:11096]
